S-adenosyl-L-methionine biosynthesis in Halothermothrix orenii H 168

Class: Amino-acid biosynthesis. Proteins placed by automatic annotation (unreviewed entries).

Sub-pathway: S-adenosyl-L-methionine from L-methionine
Step 1 of 1: methionine adenosyltransferase (EC 2.5.1.6). Genes: metK (Hore_09860, B8CWS3)
  L-methionine + ATP + H2O = S-adenosyl-L-methionine + phosphate + diphosphate [RHEA:21080]
